EMBL GEMs Marinovum algicola DG 898: Glycerophospholipid metabolism
Organism: Marinovum algicola DG 898
120 reactions and 19 genes.
The model file names no subsystems; reactions are grouped by the subsystem or pathway that their identifiers have in BiGG, VMH, KEGG or MetaCyc, so a group may be only a fragment of its pathway.

reaction | equation | compartment | EC | gene rule | PMID
ACPPAT120: Acyl-(acyl carrier protein):phosphate acyltransferase (C12:0) | Dodecanoyl-ACP (n-C12:0ACP) + H+ + Phosphate → Acyl carrier protein + Dodecanoly-phosphate (n-C12:0) | cytosol | - | plsX or (plsX and BMW90_RS11260) | -
APG3PAT120: Acyl-phosphate:glycerol-3-phosphate acyltransferase (C12:0) | Dodecanoly-phosphate (n-C12:0) + Glycerol 3-phosphate → 1-dodecanoyl-sn-glycerol 3-phosphate + H+ + Phosphate | cytosol | - | WP_048529675.1 | -
AGPAT120: 1-tetradecanoyl-sn-glycerol 3-phosphate O-acyltransferase (n-C12:0) | 1-dodecanoyl-sn-glycerol 3-phosphate + Dodecanoyl-ACP (n-C12:0ACP) → Acyl carrier protein + 1,2-didodecanoyl-sn-glycerol 3-phosphate | cytosol | 2.3.1.51 | - | -
DASYN120: CDP-diacylglycerol synthetase (n-C12:0) | CTP + H+ + 1,2-didodecanoyl-sn-glycerol 3-phosphate → CDP-1,2-didodecanoylglycerol + Diphosphate | cytosol | 2.7.7.41 | WP_048531714.1 | -
PGSA120: Phosphatidylglycerol synthase (n-C12:0) | CDP-1,2-didodecanoylglycerol + Glycerol 3-phosphate → CMP + H+ + Phosphatidylglycerophosphate (didodecanoyl, n-C12:0) | cytosol | 2.7.8.5 | pgsA | -
PGPP120: Phosphatidylglycerol phosphate phosphatase (n-C14:0) | H2O + Phosphatidylglycerophosphate (didodecanoyl, n-C12:0) → Phosphatidylglycerol (didodecanoyl, n-C12:0) + Phosphate | cytosol | 3.1.3.27 | WP_048531242.1 | -
APH120: Acylphosphatase (C12:0) | Dodecanoly-phosphate (n-C12:0) + H2O → Dodecanoate (n-C12:0) + 2 H+ + Phosphate | cytosol | - | BMW90_RS01975 | -
2AGPEAT120: 2-acyl-glycerophospho-ethanolamine acyltransferase (n-C12:0) | 2-Acyl-sn-glycero-3-phosphoethanolamine (n-C12:0) + ATP + Dodecanoate (n-C12:0) → AMP + Phosphatidylethanolamine (didodecanoyl, n-C12:0) + Diphosphate | cytosol | - | - | -
ACPPAT140: Acyl-(acyl carrier protein):phosphate acyltransferase (C14:0) | H+ + Myristoyl-ACP (n-C14:0ACP) + Phosphate → Acyl carrier protein + Tetradecanoyl-phosphate (n-C14:0) | cytosol | - | plsX or (plsX and BMW90_RS11260) | -
APG3PAT140: Acyl-phosphate:glycerol-3-phosphate acyltransferase (C14:0) | Glycerol 3-phosphate + Tetradecanoyl-phosphate (n-C14:0) → 1-tetradecanoyl-sn-glycerol 3-phosphate + H+ + Phosphate | cytosol | - | WP_048529675.1 | -
AGPAT140: 1-tetradecanoyl-sn-glycerol 3-phosphate O-acyltransferase (n-C14:0) | 1-tetradecanoyl-sn-glycerol 3-phosphate + Myristoyl-ACP (n-C14:0ACP) → Acyl carrier protein + 1,2-ditetradecanoyl-sn-glycerol 3-phosphate | cytosol | 2.3.1.51 | - | -
DASYN140: CDP-diacylglycerol synthetase (n-C14:0) | CTP + H+ + 1,2-ditetradecanoyl-sn-glycerol 3-phosphate → CDP-1,2-ditetradecanoylglycerol + Diphosphate | cytosol | 2.7.7.41 | WP_048531714.1 | -
PGSA140: Phosphatidylglycerol synthase (n-C14:0) | CDP-1,2-ditetradecanoylglycerol + Glycerol 3-phosphate → CMP + H+ + Phosphatidylglycerophosphate (ditetradecanoyl, n-C14:0) | cytosol | - | pgsA | -
PGPP140: Phosphatidylglycerol phosphate phosphatase (n-C14:0) | H2O + Phosphatidylglycerophosphate (ditetradecanoyl, n-C14:0) → Phosphatidylglycerol (ditetradecanoyl, n-C14:0) + Phosphate | cytosol | - | WP_048531242.1 | -
APH140: Acylphosphatase (C14:0) | H2O + Tetradecanoyl-phosphate (n-C14:0) → 2 H+ + Phosphate + Tetradecanoate (n-C14:0) | cytosol | - | BMW90_RS01975 | -
2AGPEAT140: 2-acyl-glycerophospho-ethanolamine acyltransferase (n-C14:0) | 2-Acyl-sn-glycero-3-phosphoethanolamine (n-C14:0) + ATP + Tetradecanoate (n-C14:0) → AMP + Phosphatidylethanolamine (ditetradecanoyl, n-C14:0) + Diphosphate | cytosol | - | - | -
ACPPAT141: Acyl-(acyl carrier protein):phosphate acyltransferase (C14:1) | H+ + Phosphate + Cis-tetradec-7-enoyl-[acyl-carrier protein] (n-C14:1) → Acyl carrier protein + Tetradecanoyl-phosphate (n-C14:1) | cytosol | - | plsX or (plsX and BMW90_RS11260) | -
APG3PAT141: Acyl-phosphate:glycerol-3-phosphate acyltransferase (C14:1) | Glycerol 3-phosphate + Tetradecanoyl-phosphate (n-C14:1) → 1-tetradec-7-enoyl-sn-glycerol 3-phosphate + H+ + Phosphate | cytosol | - | WP_048529675.1 | -
AGPAT141: 1-tetradec-7-enoyl-sn-glycerol 3-phosphate O-acyltransferase (n-C14:1) | 1-tetradec-7-enoyl-sn-glycerol 3-phosphate + Cis-tetradec-7-enoyl-[acyl-carrier protein] (n-C14:1) → Acyl carrier protein + 1,2-ditetradec-7-enoyl-sn-glycerol 3-phosphate | cytosol | 2.3.1.51 | - | -
DASYN141: CDP-diacylglycerol synthetase (n-C14:1) | CTP + H+ + 1,2-ditetradec-7-enoyl-sn-glycerol 3-phosphate → CDP-1,2-ditetradec-7-enoylglycerol + Diphosphate | cytosol | 2.7.7.41 | WP_048531714.1 | -
PGSA141: Phosphatidylglycerol synthase (n-C14:1) | CDP-1,2-ditetradec-7-enoylglycerol + Glycerol 3-phosphate → CMP + H+ + Phosphatidylglycerophosphate (ditetradec-7-enoyl, n-C14:1) | cytosol | - | pgsA | -
PGPP141: Phosphatidylglycerol phosphate phosphatase (n-C14:1) | H2O + Phosphatidylglycerophosphate (ditetradec-7-enoyl, n-C14:1) → Phosphatidylglycerol (ditetradec-7-enoyl, n-C14:1) + Phosphate | cytosol | - | WP_048531242.1 | -
APH141: Acylphosphatase (C14:1) | H2O + Tetradecanoyl-phosphate (n-C14:1) → 2 H+ + Phosphate + Tetradecenoate (n-C14:1) | cytosol | - | BMW90_RS01975 | -
2AGPEAT141: 2-acyl-glycerophospho-ethanolamine acyltransferase (n-C14:1) | 2-Acyl-sn-glycero-3-phosphoethanolamine (n-C14:1) + ATP + Tetradecenoate (n-C14:1) → AMP + Phosphatidylethanolamine (ditetradec-7-enoyl, n-C14:1) + Diphosphate | cytosol | - | - | -
ACPPAT160: Acyl-(acyl carrier protein):phosphate acyltransferase (C16:0) | H+ + Palmitoyl-ACP (n-C16:0ACP) + Phosphate → Acyl carrier protein + Hexadecanoyl-phosphate (n-C16:0) | cytosol | - | plsX or (plsX and BMW90_RS11260) | -
APG3PAT160: Acyl-phosphate:glycerol-3-phosphate acyltransferase (C16:0) | Glycerol 3-phosphate + Hexadecanoyl-phosphate (n-C16:0) → 1-hexadecanoyl-sn-glycerol 3-phosphate + H+ + Phosphate | cytosol | - | WP_048529675.1 | -
AGPAT160: 1-hexadecanoyl-sn-glycerol 3-phosphate O-acyltransferase (n-C16:0) | 1-hexadecanoyl-sn-glycerol 3-phosphate + Palmitoyl-ACP (n-C16:0ACP) → Acyl carrier protein + 1,2-dihexadecanoyl-sn-glycerol 3-phosphate | cytosol | 2.3.1.51 | WP_048532710.1 | -
DASYN160: CDP-diacylglycerol synthetase (n-C16:0) | CTP + H+ + 1,2-dihexadecanoyl-sn-glycerol 3-phosphate → CDP-1,2-dihexadecanoylglycerol + Diphosphate | cytosol | 2.7.7.41 | WP_048531714.1 | -
PGSA160: Phosphatidylglycerol synthase (n-C16:0) | CDP-1,2-dihexadecanoylglycerol + Glycerol 3-phosphate → CMP + H+ + Phosphatidylglycerophosphate (dihexadecanoyl, n-C16:0) | cytosol | 2.7.8.5 | pgsA | -
PGPP160: Phosphatidylglycerol phosphate phosphatase (n-C16:0) | H2O + Phosphatidylglycerophosphate (dihexadecanoyl, n-C16:0) → Phosphatidylglycerol (dihexadecanoyl, n-C16:0) + Phosphate | cytosol | 3.1.3.27 | WP_048531242.1 | -
PSSA160: Phosphatidylserine syntase (n-C16:0) | CDP-1,2-dihexadecanoylglycerol + L-Serine → CMP + H+ + Phosphatidylserine (dihexadecanoyl, n-C16:0) | cytosol | 2.7.8.8 | pssA | -
PSD160: Phosphatidylserine decarboxylase (n-C16:0) | H+ + Phosphatidylserine (dihexadecanoyl, n-C16:0) → CO2 + Phosphatidylethanolamine (dihexadecanoyl, n-C16:0) | cytosol | 4.1.1.65 | WP_048534293.1 | -
APH160: Acylphosphatase (C16:0) | H2O + Hexadecanoyl-phosphate (n-C16:0) → 2 H+ + Hexadecanoate (n-C16:0) + Phosphate | cytosol | - | BMW90_RS01975 | -
ACPPAT161: Acyl-(acyl carrier protein):phosphate acyltransferase (C16:1) | H+ + Cis-hexadec-9-enoyl-[acyl-carrier protein] (n-C16:1) + Phosphate → Acyl carrier protein + Hexadecanoyl-phosphate (n-C16:1) | cytosol | - | plsX or (plsX and BMW90_RS11260) | -
APG3PAT161: Acyl-phosphate:glycerol-3-phosphate acyltransferase (C16:1) | Glycerol 3-phosphate + Hexadecanoyl-phosphate (n-C16:1) → 1-hexadec-9-enoyl-sn-glycerol 3-phosphate + H+ + Phosphate | cytosol | - | WP_048529675.1 | -
AGPAT161: 1-hexadec-7-enoyl-sn-glycerol 3-phosphate O-acyltransferase (n-C16:1) | 1-hexadec-9-enoyl-sn-glycerol 3-phosphate + Cis-hexadec-9-enoyl-[acyl-carrier protein] (n-C16:1) → Acyl carrier protein + 1,2-dihexadec-9-enoyl-sn-glycerol 3-phosphate | cytosol | 2.3.1.51 | - | -
DASYN161: CDP-diacylglycerol synthetase (n-C16:1) | CTP + H+ + 1,2-dihexadec-9-enoyl-sn-glycerol 3-phosphate → CDP-1,2-dihexadec-9-enoylglycerol + Diphosphate | cytosol | 2.7.7.41 | WP_048531714.1 | -
PGSA161: Phosphatidylglycerol synthase (n-C16:1) | CDP-1,2-dihexadec-9-enoylglycerol + Glycerol 3-phosphate → CMP + H+ + Phosphatidylglycerophosphate (dihexadec-9-enoyl, n-C16:1) | cytosol | 2.7.8.5 | pgsA | -
PGPP161: Phosphatidylglycerol phosphate phosphatase (n-C16:1) | H2O + Phosphatidylglycerophosphate (dihexadec-9-enoyl, n-C16:1) → Phosphatidylglycerol (dihexadec-9-enoyl, n-C16:1) + Phosphate | cytosol | 3.1.3.27 | WP_048531242.1 | -
APH161: Acylphosphatase (C16:1) | H2O + Hexadecanoyl-phosphate (n-C16:1) → 2 H+ + Hexadecenoate (n-C16:1) + Phosphate | cytosol | - | BMW90_RS01975 | -
2AGPEAT161: 2-acyl-glycerophospho-ethanolamine acyltransferase (n-C16:1) | 2-Acyl-sn-glycero-3-phosphoethanolamine (n-C16:1) + ATP + Hexadecenoate (n-C16:1) → AMP + Phosphatidylethanolamine (dihexadec-9enoyl, n-C16:1) + Diphosphate | cytosol | - | - | -
ACPPAT180: Acyl-(acyl carrier protein):phosphate acyltransferase (C18:0) | H+ + Octadecanoyl-ACP (n-C18:0ACP) + Phosphate → Acyl carrier protein + Octadecanoyl-phosphate (n-C18:0) | cytosol | - | plsX or (plsX and BMW90_RS11260) | -
APG3PAT180: Acyl-phosphate:glycerol-3-phosphate acyltransferase (C18:0) | Glycerol 3-phosphate + Octadecanoyl-phosphate (n-C18:0) → 1-octadecanoyl-sn-glycerol 3-phosphate + H+ + Phosphate | cytosol | - | WP_048529675.1 | -
AGPAT180: 1-octadecanoyl-sn-glycerol 3-phosphate O-acyltransferase (n-C18:0) | 1-octadecanoyl-sn-glycerol 3-phosphate + Octadecanoyl-ACP (n-C18:0ACP) → Acyl carrier protein + 1,2-dioctadecanoyl-sn-glycerol 3-phosphate | cytosol | 2.3.1.51 | - | -
DASYN180: CDP-diacylglycerol synthetase (n-C18:0) | CTP + H+ + 1,2-dioctadecanoyl-sn-glycerol 3-phosphate → CDP-1,2-dioctadecanoylglycerol + Diphosphate | cytosol | 2.7.7.41 | WP_048531714.1 | -
PGSA180: Phosphatidylglycerol synthase (n-C18:0) | CDP-1,2-dioctadecanoylglycerol + Glycerol 3-phosphate → CMP + H+ + Phosphatidylglycerophosphate (dioctadecanoyl, n-C18:0) | cytosol | 2.7.8.5 | pgsA | -
PGPP180: Phosphatidylglycerol phosphate phosphatase (n-C18:0) | H2O + Phosphatidylglycerophosphate (dioctadecanoyl, n-C18:0) → Phosphatidylglycerol (dioctadecanoyl, n-C18:0) + Phosphate | cytosol | 3.1.3.27 | WP_048531242.1 | -
PSSA180: Phosphatidylserine syntase (n-C18:0) | CDP-1,2-dioctadecanoylglycerol + L-Serine → CMP + H+ + Phosphatidylserine (dioctadecanoyl, n-C18:0) | cytosol | 2.7.8.8 | pssA | -
PSD180: Phosphatidylserine decarboxylase (n-C18:0) | H+ + Phosphatidylserine (dioctadecanoyl, n-C18:0) → CO2 + Phosphatidylethanolamine (dioctadecanoyl, n-C18:0) | cytosol | 4.1.1.65 | WP_048534293.1 | -
APH180: Acylphosphatase (C18:0) | H2O + Octadecanoyl-phosphate (n-C18:0) → 2 H+ + Octadecanoate (n-C18:0) + Phosphate | cytosol | - | BMW90_RS01975 | -
ACPPAT181: Acyl-(acyl carrier protein):phosphate acyltransferase (C18:1) | H+ + Cis-octadec-11-enoyl-[acyl-carrier protein] (n-C18:1) + Phosphate → Acyl carrier protein + Octadecanoyl-phosphate (n-C18:1) | cytosol | - | plsX or (plsX and BMW90_RS11260) | -
APG3PAT181: Acyl-phosphate:glycerol-3-phosphate acyltransferase (C18:1) | Glycerol 3-phosphate + Octadecanoyl-phosphate (n-C18:1) → 1-octadec-11-enoyl-sn-glycerol 3-phosphate + H+ + Phosphate | cytosol | - | WP_048529675.1 | -
AGPAT181: 1-octadec-7-enoyl-sn-glycerol 3-phosphate O-acyltransferase (n-C18:1) | 1-octadec-11-enoyl-sn-glycerol 3-phosphate + Cis-octadec-11-enoyl-[acyl-carrier protein] (n-C18:1) → Acyl carrier protein + 1,2-dioctadec-11-enoyl-sn-glycerol 3-phosphate | cytosol | 2.3.1.51 | - | -
DASYN181: CDP-diacylglycerol synthetase (n-C18:1) | CTP + H+ + 1,2-dioctadec-11-enoyl-sn-glycerol 3-phosphate → CDP-1,2-dioctadec-11-enoylglycerol + Diphosphate | cytosol | 2.7.7.41 | WP_048531714.1 | -
PGSA181: Phosphatidylglycerol synthase (n-C18:1) | CDP-1,2-dioctadec-11-enoylglycerol + Glycerol 3-phosphate → CMP + H+ + Phosphatidylglycerophosphate (dioctadec-11-enoyl, n-C18:1) | cytosol | 2.7.8.5 | pgsA | -
PGPP181: Phosphatidylglycerol phosphate phosphatase (n-C18:1) | H2O + Phosphatidylglycerophosphate (dioctadec-11-enoyl, n-C18:1) → Phosphatidylglycerol (dioctadec-11-enoyl, n-C18:1) + Phosphate | cytosol | 3.1.3.27 | WP_048531242.1 | -
APH181: Acylphosphatase (C18:1) | H2O + Octadecanoyl-phosphate (n-C18:1) → 2 H+ + Octadecenoate (n-C18:1) + Phosphate | cytosol | - | BMW90_RS01975 | -
2AGPEAT181: 2-acyl-glycerophospho-ethanolamine acyltransferase (n-C18:1) | 2-Acyl-sn-glycero-3-phosphoethanolamine (n-C18:1) + ATP + Octadecenoate (n-C18:1) → AMP + Phosphatidylethanolamine (dioctadec-11-enoyl, n-C18:1) + Diphosphate | cytosol | - | - | -
GPDDA1: Glycerophosphodiester phosphodiesterase (Glycerophosphocholine) | Sn-Glycero-3-phosphocholine + H2O → Choline + Glycerol 3-phosphate + H+ | cytosol | 3.1.4.46 | WP_048528904.1 or WP_048533089.1 or WP_048534380.1 | -
G3PAT120: Glycerol-3-phosphate acyltransferase (C12:0) | Dodecanoyl-ACP (n-C12:0ACP) + Glycerol 3-phosphate → 1-dodecanoyl-sn-glycerol 3-phosphate + Acyl carrier protein | cytosol | 2.3.1.15 | WP_048532660.1 | -
G3PAT140: Glycerol-3-phosphate acyltransferase (C14:0) | Glycerol 3-phosphate + Myristoyl-ACP (n-C14:0ACP) → 1-tetradecanoyl-sn-glycerol 3-phosphate + Acyl carrier protein | cytosol | 2.3.1.15 | WP_048532660.1 | -
G3PAT141: Glycerol-3-phosphate acyltransferase (C14:1) | Glycerol 3-phosphate + Cis-tetradec-7-enoyl-[acyl-carrier protein] (n-C14:1) → 1-tetradec-7-enoyl-sn-glycerol 3-phosphate + Acyl carrier protein | cytosol | 2.3.1.15 | WP_048532660.1 | -
G3PAT160: Glycerol-3-phosphate acyltransferase (C16:0) | Glycerol 3-phosphate + Palmitoyl-ACP (n-C16:0ACP) → 1-hexadecanoyl-sn-glycerol 3-phosphate + Acyl carrier protein | cytosol | 2.3.1.15 | WP_048532660.1 | -
G3PAT161: Glycerol-3-phosphate acyltransferase (C16:1) | Glycerol 3-phosphate + Cis-hexadec-9-enoyl-[acyl-carrier protein] (n-C16:1) → 1-hexadec-9-enoyl-sn-glycerol 3-phosphate + Acyl carrier protein | cytosol | 2.3.1.15 | WP_048532660.1 | -
G3PAT180: Glycerol-3-phosphate acyltransferase (C18:0) | Glycerol 3-phosphate + Octadecanoyl-ACP (n-C18:0ACP) → 1-octadecanoyl-sn-glycerol 3-phosphate + Acyl carrier protein | cytosol | 2.3.1.15 | WP_048532660.1 | -
G3PAT181: Glycerol-3-phosphate acyltransferase (C18:1) | Glycerol 3-phosphate + Cis-octadec-11-enoyl-[acyl-carrier protein] (n-C18:1) → 1-octadec-11-enoyl-sn-glycerol 3-phosphate + Acyl carrier protein | cytosol | 2.3.1.15 | WP_048532660.1 | -
G3PD1: Glycerol-3-phosphate dehydrogenase (NAD) | Glycerol 3-phosphate + NAD+ ⇌ Dihydroxyacetone phosphate + H+ + NADH | cytosol | 1.1.1.94 | WP_048533480.1 or WP_048535029.1 | -
G3PD2_1: Glycerol-3-phosphate dehydrogenase (NADP) | Dihydroxyacetone phosphate + H+ + NADPH → Glycerol 3-phosphate + NADP+ | cytosol | 1.1.1.94 | WP_048533480.1 | -
GPDDA3: Glycerophosphodiester phosphodiesterase (Glycerophosphoserine) | Glycerophosphoserine + H2O → Glycerol 3-phosphate + H+ + L-Serine | cytosol | 3.1.4.46 | WP_048533089.1 | -
GPDDA4: Glycerophosphodiester phosphodiesterase (Glycerophosphoglycerol) | Glycerophosphoglycerol + H2O → Glycerol + Glycerol 3-phosphate + H+ | cytosol | 3.1.4.46 | WP_048533089.1 or WP_048534380.1 | -
GPDDA5: Glycerophosphodiester phosphodiesterase (Glycerophosphoinositol) | Sn-Glycero-3-phospho-1-inositol + H2O → Glycerol 3-phosphate + H+ + Myo-Inositol | cytosol | 3.1.4.44 | WP_048533089.1 | -
LPLIPAL2E160: Lysophospholipase L2 (2-acylglycerophosphoethanolamine, n-C16:0) | 2-Acyl-sn-glycero-3-phosphoethanolamine (n-C16:0) + H2O → Sn-Glycero-3-phosphoethanolamine + H+ + Hexadecanoate (n-C16:0) | cytosol | 3.1.1.5 | WP_048530678.1 | -
GPDDA2: Glycerophosphodiester phosphodiesterase (Glycerophosphoethanolamine) | Sn-Glycero-3-phosphoethanolamine + H2O → Ethanolamine + Glycerol 3-phosphate + H+ | cytosol | 3.1.4.46 | WP_048528904.1 or WP_048533089.1 or WP_048534380.1 | -
LPLIPAL2E180: Lysophospholipase L2 (2-acylglycerophosphoethanolamine, n-C18:0) | 2-Acyl-sn-glycero-3-phosphoethanolamine (n-C18:0) + H2O → Sn-Glycero-3-phosphoethanolamine + H+ + Octadecanoate (n-C18:0) | cytosol | 3.1.1.5 | WP_048530678.1 | -
PGPP120pp: Phosphatidylglycerol phosphate phosphatase (periplasm, n-C14:0) | H2O + Phosphatidylglycerophosphate (didodecanoyl, n-C12:0) → Phosphatidylglycerol (didodecanoyl, n-C12:0) + Phosphate | periplasm | 3.1.3.27 | WP_048531242.1 | -
CLPNS120pp: Cardiolipin synthase (periplasmic, n-C12:0) | 2 Phosphatidylglycerol (didodecanoyl, n-C12:0) ⇌ Cardiolipin (tetradodecanoyl, n-C12:0) + Glycerol | periplasm | - | WP_048529570.1 | -
CLPNH120pp: Cardiolipin hydrolase (periplasm, n-C12:0) | Cardiolipin (tetradodecanoyl, n-C12:0) + H2O → H+ + 1,2-didodecanoyl-sn-glycerol 3-phosphate + Phosphatidylglycerol (didodecanoyl, n-C12:0) | periplasm | - | - | -
PLIPA2A120pp: Phospholipase A2 (phosphatidate, n-C12:0) (periplasm) | H2O + 1,2-didodecanoyl-sn-glycerol 3-phosphate → 1-dodecanoyl-sn-glycerol 3-phosphate + Dodecanoate (n-C12:0) + H+ | periplasm | 3.1.1.4 | - | -
LPLIPAL1A120pp: Lysophospholipase L1 (2-acylglycerophosphotidate, n-C12:0) (periplasm) | 1-dodecanoyl-sn-glycerol 3-phosphate + H2O → Dodecanoate (n-C12:0) + Glycerol 3-phosphate + H+ | periplasm | 3.1.1.5 | WP_048532639.1 | -
CLPNS140pp: Cardiolipin synthase (periplasmic, n-C14:0) | 2 Phosphatidylglycerol (ditetradecanoyl, n-C14:0) ⇌ Cardiolipin (tetratetradecanoyl, n-C14:0) + Glycerol | periplasm | - | WP_048529570.1 | -
CLPNH140pp: Cardiolipin hydrolase (periplasm, n-C14:0) | Cardiolipin (tetratetradecanoyl, n-C14:0) + H2O → H+ + 1,2-ditetradecanoyl-sn-glycerol 3-phosphate + Phosphatidylglycerol (ditetradecanoyl, n-C14:0) | periplasm | - | - | -
PLIPA2A140pp: Phospholipase A2 (phosphatidate, n-C14:0) (periplasm) | H2O + 1,2-ditetradecanoyl-sn-glycerol 3-phosphate → 1-tetradecanoyl-sn-glycerol 3-phosphate + H+ + Tetradecanoate (n-C14:0) | periplasm | 3.1.1.4 | - | -
LPLIPAL1A140pp: Lysophospholipase L1 (2-acylglycerophosphotidate, n-C14:0) (periplasm) | 1-tetradecanoyl-sn-glycerol 3-phosphate + H2O → Glycerol 3-phosphate + H+ + Tetradecanoate (n-C14:0) | periplasm | 3.1.1.5 | WP_048532639.1 | -
PLIPA2G140pp: Phospholipase A2 (phosphatidylglycerol, n-C14:0) (periplasm) | H2O + Phosphatidylglycerol (ditetradecanoyl, n-C14:0) → 1-Acyl-sn-glycero-3-phosphoglycerol (n-C14:0) + H+ + Tetradecanoate (n-C14:0) | periplasm | - | - | -
LPLIPAL1G140pp: Lysophospholipase L1 (2-acylglycerophosphoglycerol, n-C14:0) (periplasm) | 1-Acyl-sn-glycero-3-phosphoglycerol (n-C14:0) + H2O → Glycerophosphoglycerol + H+ + Tetradecanoate (n-C14:0) | periplasm | - | WP_048532639.1 | -
CLPNS141pp: Cardiolipin synthase (periplasmic, n-C14:1) | 2 Phosphatidylglycerol (ditetradec-7-enoyl, n-C14:1) ⇌ Cardiolipin (tetratetradec-7-enoyl, n-C14:1) + Glycerol | periplasm | - | WP_048529570.1 | -
CLPNH141pp: Cardiolipin hydrolase (periplasm, n-C14:1) | Cardiolipin (tetratetradec-7-enoyl, n-C14:1) + H2O → H+ + 1,2-ditetradec-7-enoyl-sn-glycerol 3-phosphate + Phosphatidylglycerol (ditetradec-7-enoyl, n-C14:1) | periplasm | - | - | -
PLIPA2A141pp: Phospholipase A2 (phosphatidate, n-C14:1) (periplasm) | H2O + 1,2-ditetradec-7-enoyl-sn-glycerol 3-phosphate → 1-tetradec-7-enoyl-sn-glycerol 3-phosphate + H+ + Tetradecenoate (n-C14:1) | periplasm | 3.1.1.4 | - | -
LPLIPAL1A141pp: Lysophospholipase L1 (2-acylglycerophosphotidate, n-C14:1) (periplasm) | 1-tetradec-7-enoyl-sn-glycerol 3-phosphate + H2O → Glycerol 3-phosphate + H+ + Tetradecenoate (n-C14:1) | periplasm | 3.1.1.5 | WP_048532639.1 | -
CLPNS160pp: Cardiolipin synthase (periplasmic, n-C16:0) | 2 Phosphatidylglycerol (dihexadecanoyl, n-C16:0) ⇌ Cardiolipin (tetrahexadecanoyl, n-C16:0) + Glycerol | periplasm | - | WP_048529570.1 | -
CLPNH160pp: Cardiolipin hydrolase (periplasm, n-C16:0) | Cardiolipin (tetrahexadecanoyl, n-C16:0) + H2O → H+ + 1,2-dihexadecanoyl-sn-glycerol 3-phosphate + Phosphatidylglycerol (dihexadecanoyl, n-C16:0) | periplasm | - | - | -
PLIPA2A160pp: Phospholipase A2 (phosphatidate, n-C16:0) (periplasm) | H2O + 1,2-dihexadecanoyl-sn-glycerol 3-phosphate → 1-hexadecanoyl-sn-glycerol 3-phosphate + H+ + Hexadecanoate (n-C16:0) | periplasm | 3.1.1.4 | - | -
LPLIPAL1A160pp: Lysophospholipase L1 (2-acylglycerophosphotidate, n-C16:0) (periplasm) | 1-hexadecanoyl-sn-glycerol 3-phosphate + H2O → Glycerol 3-phosphate + H+ + Hexadecanoate (n-C16:0) | periplasm | 3.1.1.5 | WP_048532639.1 | -
CLPNS161pp: Cardiolipin synthase (periplasmic, n-C16:1) | 2 Phosphatidylglycerol (dihexadec-9-enoyl, n-C16:1) ⇌ Cardiolipin (tetrahexadec-9-enoyl, n-C16:1) + Glycerol | periplasm | - | WP_048529570.1 | -
CLPNH161pp: Cardiolipin hydrolase (periplasm, n-C16:1) | Cardiolipin (tetrahexadec-9-enoyl, n-C16:1) + H2O → H+ + 1,2-dihexadec-9-enoyl-sn-glycerol 3-phosphate + Phosphatidylglycerol (dihexadec-9-enoyl, n-C16:1) | periplasm | - | - | -
PLIPA2A161pp: Phospholipase A2 (phosphatidate, n-C16:1) (periplasm) | H2O + 1,2-dihexadec-9-enoyl-sn-glycerol 3-phosphate → 1-hexadec-9-enoyl-sn-glycerol 3-phosphate + H+ + Hexadecenoate (n-C16:1) | periplasm | - | - | -
LPLIPAL1A161pp: Lysophospholipase L1 (2-acylglycerophosphotidate, n-C16:1) (periplasm) | 1-hexadec-9-enoyl-sn-glycerol 3-phosphate + H2O → Glycerol 3-phosphate + H+ + Hexadecenoate (n-C16:1) | periplasm | - | WP_048532639.1 | -
CLPNS180pp: Cardiolipin synthase (periplasmic, n-C18:0) | 2 Phosphatidylglycerol (dioctadecanoyl, n-C18:0) ⇌ Cardiolipin (tetraoctadecanoyl, n-C18:0) + Glycerol | periplasm | - | WP_048529570.1 | -
CLPNH180pp: Cardiolipin hydrolase (periplasm, n-C18:0) | Cardiolipin (tetraoctadecanoyl, n-C18:0) + H2O → H+ + 1,2-dioctadecanoyl-sn-glycerol 3-phosphate + Phosphatidylglycerol (dioctadecanoyl, n-C18:0) | periplasm | - | - | -
PLIPA2A180pp: Phospholipase A2 (phosphatidate, n-C18:0) (periplasm) | H2O + 1,2-dioctadecanoyl-sn-glycerol 3-phosphate → 1-octadecanoyl-sn-glycerol 3-phosphate + H+ + Octadecanoate (n-C18:0) | periplasm | 3.1.1.4 | - | -
LPLIPAL1A180pp: Lysophospholipase L1 (2-acylglycerophosphotidate, n-C18:0) (periplasm) | 1-octadecanoyl-sn-glycerol 3-phosphate + H2O → Glycerol 3-phosphate + H+ + Octadecanoate (n-C18:0) | periplasm | 3.1.1.5 | WP_048532639.1 | -
CLPNS181pp: Cardiolipin synthase (periplasmic, n-C18:1) | 2 Phosphatidylglycerol (dioctadec-11-enoyl, n-C18:1) ⇌ Cardiolipin (tetraoctadec-11-enoyl, n-C18:1) + Glycerol | periplasm | - | WP_048529570.1 | -
CLPNH181pp: Cardiolipin hydrolase (periplasm, n-C18:1) | Cardiolipin (tetraoctadec-11-enoyl, n-C18:1) + H2O → H+ + 1,2-dioctadec-11-enoyl-sn-glycerol 3-phosphate + Phosphatidylglycerol (dioctadec-11-enoyl, n-C18:1) | periplasm | - | - | -
PLIPA2A181pp: Phospholipase A2 (phosphatidate, n-C18:1) (periplasm) | H2O + 1,2-dioctadec-11-enoyl-sn-glycerol 3-phosphate → 1-octadec-11-enoyl-sn-glycerol 3-phosphate + H+ + Octadecenoate (n-C18:1) | periplasm | - | - | -
LPLIPAL1A181pp: Lysophospholipase L1 (2-acylglycerophosphotidate, n-C18:1) (periplasm) | 1-octadec-11-enoyl-sn-glycerol 3-phosphate + H2O → Glycerol 3-phosphate + H+ + Octadecenoate (n-C18:1) | periplasm | - | WP_048532639.1 | -
PGPP140pp: Phosphatidylglycerol phosphate phosphatase (periplasm, n-C14:0) | H2O + Phosphatidylglycerophosphate (ditetradecanoyl, n-C14:0) → Phosphatidylglycerol (ditetradecanoyl, n-C14:0) + Phosphate | periplasm | - | WP_048531242.1 | -
PGPP141pp: Phosphatidylglycerol phosphate phosphatase (periplasm, n-C14:1) | H2O + Phosphatidylglycerophosphate (ditetradec-7-enoyl, n-C14:1) → Phosphatidylglycerol (ditetradec-7-enoyl, n-C14:1) + Phosphate | periplasm | - | WP_048531242.1 | -
PGPP160pp: Phosphatidylglycerol phosphate phosphatase (periplasm, n-C16:0) | H2O + Phosphatidylglycerophosphate (dihexadecanoyl, n-C16:0) → Phosphatidylglycerol (dihexadecanoyl, n-C16:0) + Phosphate | periplasm | 3.1.3.27 | WP_048531242.1 | -
PGPP161pp: Phosphatidylglycerol phosphate phosphatase (periplasm, n-C16:1) | H2O + Phosphatidylglycerophosphate (dihexadec-9-enoyl, n-C16:1) → Phosphatidylglycerol (dihexadec-9-enoyl, n-C16:1) + Phosphate | periplasm | 3.1.3.27 | WP_048531242.1 | -
PGPP180pp: Phosphatidylglycerol phosphate phosphatase (periplasm, n-C18:0) | H2O + Phosphatidylglycerophosphate (dioctadecanoyl, n-C18:0) → Phosphatidylglycerol (dioctadecanoyl, n-C18:0) + Phosphate | periplasm | 3.1.3.27 | WP_048531242.1 | -
PGPP181pp: Phosphatidylglycerol phosphate phosphatase (periplasm, n-C18:1) | H2O + Phosphatidylglycerophosphate (dioctadec-11-enoyl, n-C18:1) → Phosphatidylglycerol (dioctadec-11-enoyl, n-C18:1) + Phosphate | periplasm | 3.1.3.27 | WP_048531242.1 | -
PLIPA1E120pp: Phospholipase A1 (phosphatidylethanolamine, n-C12:0) (periplasm) | H2O + Phosphatidylethanolamine (didodecanoyl, n-C12:0) → 2-Acyl-sn-glycero-3-phosphoethanolamine (n-C12:0) + Dodecanoate (n-C12:0) + H+ | periplasm | - | - | -
PLIPA1E140pp: Phospholipase A1 (phosphatidylethanolamine, n-C14:0) (periplasm) | H2O + Phosphatidylethanolamine (ditetradecanoyl, n-C14:0) → 2-Acyl-sn-glycero-3-phosphoethanolamine (n-C14:0) + H+ + Tetradecanoate (n-C14:0) | periplasm | - | - | -
PLIPA1E141pp: Phospholipase A1 (phosphatidylethanolamine, n-C14:1) (periplasm) | H2O + Phosphatidylethanolamine (ditetradec-7-enoyl, n-C14:1) → 2-Acyl-sn-glycero-3-phosphoethanolamine (n-C14:1) + H+ + Tetradecenoate (n-C14:1) | periplasm | - | - | -
PLIPA1E161pp: Phospholipase A1 (phosphatidylethanolamine, n-C16:1) (periplasm) | H2O + Phosphatidylethanolamine (dihexadec-9enoyl, n-C16:1) → 2-Acyl-sn-glycero-3-phosphoethanolamine (n-C16:1) + H+ + Hexadecenoate (n-C16:1) | periplasm | - | - | -
PLIPA1E181pp: Phospholipase A1 (phosphatidylethanolamine, n-C18:1) (periplasm) | H2O + Phosphatidylethanolamine (dioctadec-11-enoyl, n-C18:1) → 2-Acyl-sn-glycero-3-phosphoethanolamine (n-C18:1) + H+ + Octadecenoate (n-C18:1) | periplasm | - | - | -
PLIPA2E160pp: Phospholipase A2 (phosphatidylethanolamine, n-C16:0) (periplasm) | H2O + Phosphatidylethanolamine (dihexadecanoyl, n-C16:0) → 1-Acyl-sn-glycero-3-phosphoethanolamine (n-C16:0) + H+ + Hexadecanoate (n-C16:0) | periplasm | - | - | -
LPLIPAL1E160pp: Lysophospholipase L1 (2-acylglycerophosphoethanolamine, n-C16:0) (periplasm) | 1-Acyl-sn-glycero-3-phosphoethanolamine (n-C16:0) + H2O → Sn-Glycero-3-phosphoethanolamine + H+ + Hexadecanoate (n-C16:0) | periplasm | - | WP_048532639.1 | -
PLIPA2E180pp: Phospholipase A2 (phosphatidylethanolamine, n-C18:0) (periplasm) | H2O + Phosphatidylethanolamine (dioctadecanoyl, n-C18:0) → 1-Acyl-sn-glycero-3-phosphoethanolamine (n-C18:0) + H+ + Octadecanoate (n-C18:0) | periplasm | - | - | -
LPLIPAL1E180pp: Lysophospholipase L1 (2-acylglycerophosphoethanolamine, n-C18:0) (periplasm) | 1-Acyl-sn-glycero-3-phosphoethanolamine (n-C18:0) + H2O → Sn-Glycero-3-phosphoethanolamine + H+ + Octadecanoate (n-C18:0) | periplasm | - | WP_048532639.1 | -

Genes: plsX, BMW90_RS11260, WP_048532710.1, WP_048529675.1, BMW90_RS01975, WP_048529570.1, WP_048531714.1, WP_048532660.1, WP_048533480.1, WP_048535029.1, WP_048528904.1, WP_048533089.1, WP_048534380.1, WP_048532639.1, WP_048530678.1, WP_048531242.1, pgsA, WP_048534293.1, pssA